Fatty acid biosynthesis in Enterobacter chuandaensis
Subsystem of 2339233.3 (emmamglass/ProbioticsAndWomensHealth), a genome-scale metabolic model of Enterobacter chuandaensis. It holds 40 reactions and 38 genes.
The model file names no subsystems; reactions are grouped by the subsystem or pathway that their identifiers have in BiGG, VMH, KEGG or MetaCyc, so a group may be only a fragment of its pathway.
The model names genes by KEGG entries, such as stk:STP_0206. These are probably homologs, not this organism's own genes.

1. C-acyltransferase(decarboxylating, oxoacyl- and enoyl-reducing), EC 1.3.1.9, 2.3.1.86
   Myristoyl-ACP + NAD ⇌ (2E)-Tetradecenoyl-[acp] + NADH + 2 H+  (cytosol)
   Genes: stk:STP_0206 or ecle:ECNIH2_12385 or esh:C1N69_10115

2. Fatty-Acid Synthase, EC 2.3.1.85, 2.3.1.86, 4.2.1.59
   HMA ⇌ H2O + (2E)-Tetradecenoyl-[acp]  (cytosol)
   Genes: rgl:CS053_06415 or ecg:E2348C_0940 or enc:ECL_00983

3. C-acyltransferase(decarboxylating, oxoacyl- and enoyl-reducing and, EC 1.3.1.10, 2.3.1.85
   NADP + Myristoyl-ACP ⇌ NADPH + 2 H+ + (2E)-Tetradecenoyl-[acp]  (cytosol)
   Genes: ecle:ECNIH2_12385

4. ACCOACr, EC 6.4.1.2
   ATP + Acetyl-CoA + H2CO3 → Malonyl-CoA + ADP + Phosphate + H+  (cytosol)
   Genes: enc:ECL_04641 or eclx:LI66_15520 or enc:ECL_04640 or enc:ECL_00988

5. FabD, EC 2.3.1.39, 2.3.1.85, 2.3.1.86
   H+ + Malonyl-CoA + ACP ⇌ CoA + Malonyl-acyl-carrierprotein-  (cytosol)
   Genes: ebg:FAI37_21015

6. 3-oxo-hexanoyl-[acyl-carrier protein] synthase, EC 2.3.1.179, 2.3.1.180, 2.3.1.41
   Malonyl-acyl-carrierprotein- + Butyryl-ACP ⇌ 3-Oxohexanoyl-[acp] + ACP + CO2  (cytosol)
   Genes: fjo:Fjoh_4313 or enx:NI40_020865 or eau:DI57_03525 or enx:NI40_020880 or aok:A3BBH6_12050 or sof:NCTC11214_00600 or eau:DI57_10305

7. 3-Hydroxyhexanoyl-[Acyl-Carrier Protein] Reductase, EC 1.1.1.100, 2.3.1.85, 2.3.1.86
   D-3-Hydroxyhexanoyl-[acp] + NADP ⇌ NADPH + 3-Oxohexanoyl-[acp]  (cytosol)
   Genes: pib:BBD41_26560 or sgn:SGRA_2894 or hqi:H9L05_06265 or kba:A0U89_04040 or echg:FY206_07150 or sof:NCTC11214_00598 or sti:Sthe_3439 or ebg:FAI37_08165 or pxl:BS614_00855 or enc:ECL_03797 or echg:FY206_09930 or pjd:Pjdr2_1692 or dwd:DSCW_59070 or mfun:GXM21_03100 or mphl:MPHLCCUG_04234 or plw:D5F53_31075 or gjf:M493_17165

8. 3-oxoacyl-[acyl-carrier-protein] synthase, EC 2.3.1.179, 2.3.1.180, 2.3.1.41
   Myristoyl-ACP + Malonyl-acyl-carrierprotein- ⇌ 3-oxohexadecanoyl-acp + CO2 + ACP  (cytosol)
   Genes: fjo:Fjoh_4313 or enx:NI40_020865 or eau:DI57_03525 or enx:NI40_020880 or aok:A3BBH6_12050 or sof:NCTC11214_00600 or eau:DI57_10305

9. (3R)-3-Hydroxypalmitoyl-[acyl-carrier-protein]:NADP+ oxidoreductase, EC 1.1.1.100, 2.3.1.85, 2.3.1.86
   R-3-hydroxypalmitoyl-acyl-carrierprotein- + NADP + 2 H+ ⇌ NADPH + 3-oxohexadecanoyl-acp  (cytosol)
   Genes: pib:BBD41_26560 or sgn:SGRA_2894 or hqi:H9L05_06265 or kba:A0U89_04040 or echg:FY206_07150 or sof:NCTC11214_00598 or sti:Sthe_3439 or ebg:FAI37_08165 or pxl:BS614_00855 or enc:ECL_03797 or echg:FY206_09930 or pjd:Pjdr2_1692 or dwd:DSCW_59070 or mfun:GXM21_03100 or mphl:MPHLCCUG_04234 or plw:D5F53_31075 or gjf:M493_17165

10. 3-oxo-decanoyl-[acyl-carrier protein] synthase, EC 2.3.1.179, 2.3.1.180, 2.3.1.41
   Octanoyl-ACP + Malonyl-acyl-carrierprotein- ⇌ 3-oxodecanoyl-acp + CO2 + ACP  (cytosol)
   Genes: fjo:Fjoh_4313 or enx:NI40_020865 or eau:DI57_03525 or enx:NI40_020880 or aok:A3BBH6_12050 or sof:NCTC11214_00600 or eau:DI57_10305

11. (3R)-3-Hydroxydecanoyl-[acyl-carrier-protein]:NADP+ oxidoreductase, EC 1.1.1.100, 2.3.1.85, 2.3.1.86
   (R)-3-Hydroxydecanoyl-[acyl-carrier protein] + NADP ⇌ NADPH + H+ + 3-oxodecanoyl-acp  (cytosol)
   Genes: pib:BBD41_26560 or sgn:SGRA_2894 or hqi:H9L05_06265 or kba:A0U89_04040 or echg:FY206_07150 or sof:NCTC11214_00598 or sti:Sthe_3439 or ebg:FAI37_08165 or pxl:BS614_00855 or enc:ECL_03797 or echg:FY206_09930 or pjd:Pjdr2_1692 or dwd:DSCW_59070 or mfun:GXM21_03100 or mphl:MPHLCCUG_04234 or plw:D5F53_31075 or gjf:M493_17165

12. Beta-Ketoacyl-Acp Synthetase, EC 2.3.1.179, 2.3.1.180, 2.3.1.41
   Dodecanoyl-ACP + Malonyl-acyl-carrierprotein- ⇌ 3-oxotetradecanoyl-acp + CO2 + ACP  (cytosol)
   Genes: fjo:Fjoh_4313 or enx:NI40_020865 or eau:DI57_03525 or enx:NI40_020880 or aok:A3BBH6_12050 or sof:NCTC11214_00600 or eau:DI57_10305

13. 3-Oxo-Meristoyl-[Acyl-Carrier Protein] Reductase, EC 1.1.1.100, 2.3.1.85, 2.3.1.86
   HMA + NADP ⇌ NADPH + 3-oxotetradecanoyl-acp  (cytosol)
   Genes: pib:BBD41_26560 or sgn:SGRA_2894 or hqi:H9L05_06265 or kba:A0U89_04040 or echg:FY206_07150 or sof:NCTC11214_00598 or sti:Sthe_3439 or ebg:FAI37_08165 or pxl:BS614_00855 or enc:ECL_03797 or echg:FY206_09930 or pjd:Pjdr2_1692 or dwd:DSCW_59070 or mfun:GXM21_03100 or mphl:MPHLCCUG_04234 or plw:D5F53_31075 or gjf:M493_17165

14. 3-oxo-octanoyl-[acyl-carrier protein] synthase, EC 2.3.1.179, 2.3.1.180, 2.3.1.41
   H+ + Hexanoyl-ACP + Malonyl-acyl-carrierprotein- ⇌ 3-oxooctanoyl-acp + CO2 + ACP  (cytosol)
   Genes: fjo:Fjoh_4313 or enx:NI40_020865 or eau:DI57_03525 or enx:NI40_020880 or aok:A3BBH6_12050 or sof:NCTC11214_00600 or eau:DI57_10305

15. (3R)-3-Hydroxyoctanoyl-[acyl-carrier-protein]:NADP+ oxidoreductase, EC 1.1.1.100, 2.3.1.85, 2.3.1.86
   (R)-3-Hydroxyoctanoyl-[acyl-carrier protein] + NADP ⇌ NADPH + H+ + 3-oxooctanoyl-acp  (cytosol)
   Genes: pib:BBD41_26560 or sgn:SGRA_2894 or hqi:H9L05_06265 or kba:A0U89_04040 or echg:FY206_07150 or sof:NCTC11214_00598 or sti:Sthe_3439 or ebg:FAI37_08165 or pxl:BS614_00855 or enc:ECL_03797 or echg:FY206_09930 or pjd:Pjdr2_1692 or dwd:DSCW_59070 or mfun:GXM21_03100 or mphl:MPHLCCUG_04234 or plw:D5F53_31075 or gjf:M493_17165

16. Acetoacetyl-[Acyl-Carrier Protein] Synthase, EC 2.3.1.179, 2.3.1.180, 2.3.1.41
   Acetyl-ACP + Malonyl-acyl-carrierprotein- ⇌ Acetoacetyl-ACP + CO2 + ACP  (cytosol)
   Genes: fjo:Fjoh_4313 or enx:NI40_020865 or eau:DI57_03525 or enx:NI40_020880 or aok:A3BBH6_12050 or sof:NCTC11214_00600 or eau:DI57_10305

17. (3R)-3-Hydroxybutanoyl-[acyl-carrier protein]:NADP+ oxidoreductase, EC 1.1.1.100, 2.3.1.85, 2.3.1.86
   (R)-3-Hydroxybutanoyl-[acyl-carrier protein] + NADP ⇌ NADPH + Acetoacetyl-ACP  (cytosol)
   Genes: pib:BBD41_26560 or sgn:SGRA_2894 or hqi:H9L05_06265 or kba:A0U89_04040 or echg:FY206_07150 or sof:NCTC11214_00598 or sti:Sthe_3439 or ebg:FAI37_08165 or pxl:BS614_00855 or enc:ECL_03797 or echg:FY206_09930 or pjd:Pjdr2_1692 or dwd:DSCW_59070 or mfun:GXM21_03100 or mphl:MPHLCCUG_04234 or plw:D5F53_31075 or gjf:M493_17165

18. 3-oxo-dodecanoyl-[acyl-carrier protein] synthase, EC 2.3.1.179, 2.3.1.180, 2.3.1.41
   Decanoyl-ACP + Malonyl-acyl-carrierprotein- ⇌ 3-oxododecanoyl-acp + CO2 + ACP  (cytosol)
   Genes: fjo:Fjoh_4313 or enx:NI40_020865 or eau:DI57_03525 or enx:NI40_020880 or aok:A3BBH6_12050 or sof:NCTC11214_00600 or eau:DI57_10305

19. 3-Oxo-Dodecanoyl-[Acyl-Carrier Protein] Reductase, EC 1.1.1.100, 2.3.1.85, 2.3.1.86
   D-3-Hydroxydodecanoyl-[acp] + NADP ⇌ NADPH + 3-oxododecanoyl-acp  (cytosol)
   Genes: pib:BBD41_26560 or sgn:SGRA_2894 or hqi:H9L05_06265 or kba:A0U89_04040 or echg:FY206_07150 or sof:NCTC11214_00598 or sti:Sthe_3439 or ebg:FAI37_08165 or pxl:BS614_00855 or enc:ECL_03797 or echg:FY206_09930 or pjd:Pjdr2_1692 or dwd:DSCW_59070 or mfun:GXM21_03100 or mphl:MPHLCCUG_04234 or plw:D5F53_31075 or gjf:M493_17165

20. 3-Oxoacyl-[Acyl-Carrier-Protein] Synthase Homolog, EC 2.3.1.-, 2.3.1.179, 2.3.1.41
   H+ + hexadecanoyl-acp + Malonyl-acyl-carrierprotein- ⇌ 3-Oxostearoyl-[acp] + CO2 + ACP  (cytosol)
   Genes: fjo:Fjoh_4313 or enx:NI40_020865 or eau:DI57_03525 or enx:NI40_020880 or aok:A3BBH6_12050 or sof:NCTC11214_00600 or eau:DI57_10305

21. Fatty-Acid Synthase, EC 2.3.1.85, 2.3.1.86, 4.2.1.58
   (R)-3-Hydroxyoctanoyl-[acyl-carrier protein] ⇌ H2O + (2E)-Octenoyl-[acp]  (cytosol)
   Genes: rgl:CS053_06415 or ecg:E2348C_0940 or enc:ECL_00983

22. Trans Oct-2-Enoyl-[Acp] Reductase, EC 1.3.1.9, 2.3.1.86
   Octanoyl-ACP + NAD ⇌ (2E)-Octenoyl-[acp] + NADH + H+  (cytosol)
   Genes: stk:STP_0206 or ecle:ECNIH2_12385 or esh:C1N69_10115

23. Enoyl-[Acyl-Carrier-Protein] Reductase (Nadph) (N-C8:0), EC 1.3.1.10, 1.3.1.39, 2.3.1.85
   NADPH + H+ + (2E)-Octenoyl-[acp] ⇌ NADP + Octanoyl-ACP  (cytosol)
   Genes: ecle:ECNIH2_12385

24. Fatty-Acid Synthase, EC 2.3.1.85, 2.3.1.86, 4.2.1.58
   D-3-Hydroxyhexanoyl-[acp] ⇌ H2O + (2E)-Hexenoyl-[acp]  (cytosol)
   Genes: rgl:CS053_06415 or ecg:E2348C_0940 or enc:ECL_00983

25. Trans Hex-2-Enoyl-[Acp]-Reductase, EC 1.3.1.9, 2.3.1.86
   Hexanoyl-ACP + NAD ⇌ (2E)-Hexenoyl-[acp] + NADH + H+  (cytosol)
   Genes: stk:STP_0206 or ecle:ECNIH2_12385 or esh:C1N69_10115

26. Enoyl-[Acyl-Carrier-Protein] Reductase (Nadph) (N-C6:0), EC 1.3.1.10, 1.3.1.39, 2.3.1.85
   NADPH + H+ + (2E)-Hexenoyl-[acp] ⇌ NADP + Hexanoyl-ACP  (cytosol)
   Genes: ecle:ECNIH2_12385

27. Fatty-Acid Synthase, EC 2.3.1.85, 2.3.1.86, 4.2.1.58
   (R)-3-Hydroxydecanoyl-[acyl-carrier protein] ⇌ H2O + H+ + (2E)-Decenoyl-[acp]  (cytosol)
   Genes: rgl:CS053_06415 or ecg:E2348C_0940 or enc:ECL_00983

28. 2enoyl-acp reductase (c10:0), EC 1.3.1.9, 2.3.1.86
   Decanoyl-ACP + NAD ⇌ (2E)-Decenoyl-[acp] + NADH + 2 H+  (cytosol)
   Genes: stk:STP_0206 or ecle:ECNIH2_12385 or esh:C1N69_10115

29. decenoyl-[acyl-carrier-protein] delta2-trans-delta3-cis-isomerase, EC 5.3.3.14
   (2E)-Decenoyl-[acp] ⇌ cis-3-Decenoyl-[acyl-carrier protein]  (cytosol)
   Genes: ecg:E2348C_0940

30. Enoyl-[Acyl-Carrier-Protein] Reductase (Nadph) (N-C10:0), EC 1.3.1.10, 2.3.1.85
   NADPH + 2 H+ + (2E)-Decenoyl-[acp] ⇌ NADP + Decanoyl-ACP  (cytosol)
   Genes: ecle:ECNIH2_12385

31. Crotonoyl-[Acyl-Carrier-Protein] Hydratase, EC 4.2.1.58
   (R)-3-Hydroxybutanoyl-[acyl-carrier protein] ⇌ H2O + But-2-enoyl-[acyl-carrier protein]  (cytosol)
   Genes: rgl:CS053_06415 or ecg:E2348C_0940 or enc:ECL_00983

32. 2enoyl-acp reductase (c4:0), EC 1.3.1.9, 2.3.1.86
   Butyryl-ACP + NAD ⇌ But-2-enoyl-[acyl-carrier protein] + NADH + 2 H+  (cytosol)
   Genes: stk:STP_0206 or ecle:ECNIH2_12385 or esh:C1N69_10115

33. Enoyl-[Acyl-Carrier-Protein] Reductase (Nadph) (N-C4:0), EC 1.3.1.10
   NADPH + 2 H+ + But-2-enoyl-[acyl-carrier protein] ⇌ NADP + Butyryl-ACP  (cytosol)
   Genes: ecle:ECNIH2_12385

34. Fatty-Acid Synthase, EC 2.3.1.85, 2.3.1.86, 4.2.1.58
   D-3-Hydroxydodecanoyl-[acp] ⇌ H2O + (2E)-Dodecenoyl-[acp]  (cytosol)
   Genes: rgl:CS053_06415 or ecg:E2348C_0940 or enc:ECL_00983

35. Trans Dodec-2-Enoyl-[Acp] Reductase, EC 1.3.1.9, 2.3.1.86
   Dodecanoyl-ACP + NAD ⇌ (2E)-Dodecenoyl-[acp] + NADH + 2 H+  (cytosol)
   Genes: stk:STP_0206 or ecle:ECNIH2_12385 or esh:C1N69_10115

36. Enoyl-[Acyl-Carrier-Protein] Reductase (Nadph) (N-C12:0), EC 1.3.1.10, 1.3.1.39, 2.3.1.85
   NADPH + 2 H+ + (2E)-Dodecenoyl-[acp] ⇌ NADP + Dodecanoyl-ACP  (cytosol)
   Genes: ecle:ECNIH2_12385

37. Fatty-Acid Synthase, EC 2.3.1.85, 2.3.1.86, 4.2.1.61
   2 H+ + R-3-hydroxypalmitoyl-acyl-carrierprotein- ⇌ H2O + (2E)-Hexadecenoyl-[acp]  (cytosol)
   Genes: rgl:CS053_06415 or ecg:E2348C_0940 or enc:ECL_00983

38. 2enoyl-acp reductase (c16:0), EC 1.3.1.9, 2.3.1.86
   hexadecanoyl-acp + NAD ⇌ (2E)-Hexadecenoyl-[acp] + NADH + H+  (cytosol)
   Genes: stk:STP_0206 or ecle:ECNIH2_12385 or esh:C1N69_10115

39. Hexadecanoyl-[Acyl-Carrier Protein:Malonyl-Coa, EC 1.3.1.10, 2.3.1.85
   NADPH + H+ + (2E)-Hexadecenoyl-[acp] ⇌ NADP + hexadecanoyl-acp  (cytosol)
   Genes: ecle:ECNIH2_12385

40. Acyl-Coenzyme A Ligase, EC 6.2.1.3
   Palmitate + ATP + CoA → PPi + AMP + H+ + Palmitoyl-CoA  (cytosol)
   Genes: atm:ANT_28660 or bgm:CAL15_20670 or ebg:FAI37_15915